Folate biosynthesis in Miltoncostaea marina SCSIO 60955

Genome GCF_018141525.1 (Actinomycetota); 8 of 9 orthologous groups present.

- FolE, GTP cyclohydrolase I (COG0302; EC 3.5.4.16): ITJ85_RS15305 (WP_217913969.1, 205 aa)
  GTP + H2O = 7,8-dihydroneopterin 3'-triphosphate + formate + H(+)
- FolE2, GTP cyclohydrolase II (COG1469; EC 3.5.4.16): ITJ85_RS03250 (WP_217914924.1, 328 aa)
  GTP + H2O = 7,8-dihydroneopterin 3'-triphosphate + formate + H(+)
- NIF3, GTP cyclohydrolase II (COG0327; EC 3.5.4.16): ITJ85_RS12010 (WP_217913341.1, 260 aa)
  GTP + H2O = 7,8-dihydroneopterin 3'-triphosphate + formate + H(+)
- FolB, Dihydroneopterin aldolase (COG1539; EC 4.1.2.25): ITJ85_RS03975 (WP_217915064.1, 122 aa)
  7,8-dihydroneopterin = 6-hydroxymethyl-7,8-dihydropterin + glycolaldehyde
- FolK, 7,8-dihydro-6-hydroxymethylpterin-pyrophosphokinase (COG0801; EC 2.7.6.3): ITJ85_RS03980 (WP_217915065.1, 171 aa)
  6-hydroxymethyl-7,8-dihydropterin + ATP = (7,8-dihydropterin-6-yl)methyl diphosphate + AMP + H(+)
- FolP, Dihydropteroate synthase (COG0294; EC 2.5.1.15): ITJ85_RS03970 (WP_217915063.1, 276 aa), ITJ85_RS10830 (WP_217913119.1, 289 aa)
  (7,8-dihydropterin-6-yl)methyl diphosphate + 4-aminobenzoate = 7,8-dihydropteroate + diphosphate
- FolC, Folylpolyglutamate synthase/Dihydrofolate synthase (COG0285; EC 6.3.2.12;EC 6.3.2.17): ITJ85_RS06600 (WP_217915563.1, 449 aa)
  7,8-dihydropteroate + L-glutamate + ATP = 7,8-dihydrofolate + ADP + phosphate + H(+); (6S)-5,6,7,8-tetrahydrofolyl-(gamma-L-Glu)(n) + L-glutamate + ATP = (6S)-5,6,7,8-tetrahydrofolyl-(gamma-L-Glu)(n+1) + ADP + phosphate + H(+)
- FolA, Dihydrofolate reductase (COG0262; EC 1.5.1.3): ITJ85_RS02865 (WP_217914849.1, 215 aa), ITJ85_RS05695 (WP_217915389.1, 188 aa), ITJ85_RS12930 (WP_217913521.1, 218 aa), ITJ85_RS13535 (WP_217913635.1, 193 aa), ITJ85_RS15125 (WP_217913934.1, 177 aa)
  (6S)-5,6,7,8-tetrahydrofolate + NADP(+) = 7,8-dihydrofolate + NADPH + H(+)
Not found in this genome: PhoA (COG1785)
